Pathway: Pyruvate metabolism - Nocardia asteroides
KEGG pathway nad00620
Organism: Nocardia asteroides (Prokaryotes > Bacteria > Actinomycetota > Nocardia)
Derived from the reference map by orthology, which does not show that the pathway is active here.
Class: Metabolism > Carbohydrate metabolism

Pyruvate oxidation, pyruvate => acetyl-CoA (module M00307, complete in this genome):
(1) Pyruvate + Thiamin diphosphate => 2-(alpha-Hydroxyethyl)thiamine diphosphate. Pyruvate + Thiamin diphosphate <=> 2-(alpha-Hydroxyethyl)thiamine diphosphate + CO2 (R00014, EC 1.2.4.1). Catalysed by pyruvate dehydrogenase E1 component: aceE (NCTC11293_02574).
(2) 2-(alpha-Hydroxyethyl)thiamine diphosphate + Enzyme N6-(lipoyl)lysine <=> [Dihydrolipoyllysine-residue acetyltransferase] S-acetyldihydrolipoyllysine + Thiamin diphosphate (R03270, EC 1.2.4.1). Catalysed by pyruvate dehydrogenase E1 component: aceE.
(3) [Dihydrolipoyllysine-residue acetyltransferase] S-acetyldihydrolipoyllysine <=> Acetyl-CoA + Enzyme N6-(dihydrolipoyl)lysine. Acetyl-CoA + Enzyme N6-(dihydrolipoyl)lysine <=> CoA + [Dihydrolipoyllysine-residue acetyltransferase] S-acetyldihydrolipoyllysine (R02569, EC 2.3.1.12). Catalysed by pyruvate dehydrogenase E2 component (dihydrolipoyllysine-residue acetyltransferase): dlaT (NCTC11293_02722).
* Alternative to steps 1-3: Pyruvate => Acetyl-CoA. Pyruvate + CoA + NAD+ <=> Acetyl-CoA + CO2 + NADH + H+ (R00209, EC 1.2.1.104). Catalysed by pyruvate dehydrogenase E1 component: aceE; dihydrolipoyl dehydrogenase: lpd (NCTC11293_00201); pyruvate dehydrogenase E2 component (dihydrolipoyllysine-residue acetyltransferase): dlaT.
(4) Enzyme N6-(dihydrolipoyl)lysine <=> Enzyme N6-(lipoyl)lysine. Enzyme N6-(dihydrolipoyl)lysine + NAD+ <=> Enzyme N6-(lipoyl)lysine + NADH + H+ (R07618, EC 1.8.1.4). Catalysed by dihydrolipoyl dehydrogenase: lpd.

Phosphate acetyltransferase-acetate kinase pathway, acetyl-CoA => acetate (module M00579, complete in this genome):
(1) Acetyl-CoA <=> Acetyl phosphate. Acetyl-CoA + Orthophosphate <=> CoA + Acetyl phosphate (R00230, EC 2.3.1.8). Catalysed by phosphate acetyltransferase: pta (NCTC11293_00331).
(2) Acetyl phosphate <=> Acetate. ATP + Acetate <=> ADP + Acetyl phosphate (R00315, EC 2.7.2.1). Catalysed by acetate kinase: ackA (NCTC11293_00330).

CAM (Crassulacean acid metabolism), dark (module M00168, complete in this genome):
(1) Phosphoenolpyruvate + CO2 => Oxaloacetate. Orthophosphate + Oxaloacetate <=> H2O + Phosphoenolpyruvate + CO2 (R00345, EC 4.1.1.31). Catalysed by phosphoenolpyruvate carboxylase: ppc (NCTC11293_03039).
(2) Oxaloacetate <=> (S)-Malate. (S)-Malate + NAD+ <=> Oxaloacetate + NADH + H+ (R00342, EC 1.1.1.37). Catalysed by malate dehydrogenase: mdh (NCTC11293_05012).

Further reactions:
* Pyruvate <=> Phosphoenolpyruvate. ATP + Pyruvate + H2O <=> AMP + Phosphoenolpyruvate + Orthophosphate (R00199, EC 2.7.9.2). Catalysed by pyruvate, water dikinase: ppsA_3 (NCTC11293_03776).
* Phosphoenolpyruvate => Pyruvate. ATP + Pyruvate <=> ADP + Phosphoenolpyruvate (R00200, EC 2.7.1.40). Catalysed by pyruvate kinase: pyk (NCTC11293_02950).
* Acetyl phosphate => Acetate. Acetyl phosphate + H2O <=> Acetate + Orthophosphate (R00317, EC 3.6.1.7). Catalysed by acylphosphatase: acyP (NCTC11293_05387).
* Acetate <=> Acetyl adenylate. ATP + Acetate <=> Diphosphate + Acetyl adenylate (R00316, EC 6.2.1.1). Catalysed by acetyl-CoA synthetase: acs_1 (NCTC11293_01095), acsA_1 (NCTC11293_02849), acs_3 (NCTC11293_05361).
* Acetyl adenylate <=> Acetyl-CoA. Acetyl adenylate + CoA <=> AMP + Acetyl-CoA (R00236, EC 6.2.1.1). Catalysed by acetyl-CoA synthetase: acs_1, acsA_1, acs_3.
* Acetyl-CoA => Acetoacetyl-CoA. 2 Acetyl-CoA <=> CoA + Acetoacetyl-CoA (R00238, EC 2.3.1.9). Catalysed by acetyl-CoA C-acetyltransferase: fadI_1 (NCTC11293_00505), NCTC11293_00666, fadA_2 (NCTC11293_01029), pcaF_1 (NCTC11293_01261), fadA_3 (NCTC11293_01278), NCTC11293_01282, NCTC11293_01962, thlA_1 (NCTC11293_03263), bktB (NCTC11293_03312), fadA_5 (NCTC11293_04090), thlA_2 (NCTC11293_06195).
* Acetyl-CoA => (S)-Malate. (S)-Malate + CoA <=> Acetyl-CoA + H2O + Glyoxylate (R00472, EC 2.3.3.9). Catalysed by malate synthase: glcB_2 (NCTC11293_03742).
* (S)-Malate <=> Pyruvate. (S)-Malate + NAD+ <=> Pyruvate + CO2 + NADH + H+ (R00214, EC 1.1.1.38). Catalysed by malate dehydrogenase (oxaloacetate-decarboxylating): tme (NCTC11293_06025).
* Pyruvate => Oxaloacetate. ATP + Pyruvate + HCO3- <=> ADP + Orthophosphate + Oxaloacetate (R00344, EC 6.4.1.1). Catalysed by pyruvate carboxylase: cfiB (NCTC11293_05408).
* Pyruvate => Acetate. Pyruvate + Ubiquinone + H2O <=> Acetate + Ubiquinol + CO2 (R03145, EC 1.2.5.1). Catalysed by pyruvate dehydrogenase (quinone): poxB_2 (NCTC11293_03225).
* Acetyl-CoA => Malonyl-CoA. ATP + Acetyl-CoA + HCO3- <=> ADP + Orthophosphate + Malonyl-CoA (R00742, EC 6.4.1.2). Catalysed by acetyl-CoA carboxylase, biotin carboxylase subunit: accC_2 (NCTC11293_04618); acetyl-CoA carboxylase biotin carboxyl carrier protein: accB (NCTC11293_04619); acetyl-CoA/propionyl-CoA/long-chain acyl-CoA carboxylase, biotin carboxylase, biotin carboxyl carrier protein: accA1_2 (NCTC11293_01839); acetyl-CoA/propionyl-CoA carboxylase carboxyl transferase subunit: accD5_4 (NCTC11293_02579).
* Acetyl-CoA => alpha-Isopropylmalate. alpha-Isopropylmalate + CoA <=> Acetyl-CoA + 3-Methyl-2-oxobutanoic acid + H2O (R01213, EC 2.3.3.13). Catalysed by 2-isopropylmalate synthase: leuA_1 (NCTC11293_01057), leuA_2 (NCTC11293_03683).
* Phosphoenolpyruvate => Pyruvate. Nucleoside triphosphate + Pyruvate <=> NDP + Phosphoenolpyruvate (R02320, EC 2.7.1.40). Catalysed by pyruvate kinase: pyk.
* Oxaloacetate <=> Phosphoenolpyruvate. GTP + Oxaloacetate <=> GDP + Phosphoenolpyruvate + CO2 (R00431, EC 4.1.1.32). Catalysed by phosphoenolpyruvate carboxykinase (GTP): pckG (NCTC11293_00531).
* Oxaloacetate <=> Phosphoenolpyruvate. ITP + Oxaloacetate <=> IDP + Phosphoenolpyruvate + CO2 (R00726, EC 4.1.1.32). Catalysed by phosphoenolpyruvate carboxykinase (GTP): pckG.
* (S)-Malate <=> Fumarate. (S)-Malate <=> Fumarate + H2O (R01082, EC 4.2.1.2). Catalysed by fumarate hydratase, class I: fumA (NCTC11293_04498); fumarate hydratase, class II: fumC (NCTC11293_06141).
* (S)-Malate <=> Oxaloacetate. (S)-Malate + FAD <=> Oxaloacetate + FADH2 (R01257, EC 1.1.5.4). Catalysed by malate dehydrogenase (quinone): mqo_1 (NCTC11293_04359), mqo_2 (NCTC11293_05284).
* (S)-Lactate => Acetate. (S)-Lactate + Oxygen <=> Acetate + CO2 + H2O (R00319, EC 1.13.12.4). Catalysed by lactate 2-monooxygenase: NCTC11293_05745.
* Ethanol <=> Acetaldehyde. Ethanol + NADP+ <=> Acetaldehyde + NADPH + H+ (R00746, EC 1.1.1.2). Catalysed by alcohol dehydrogenase (NADP+): adhC (NCTC11293_00158).
* Acetaldehyde <=> Acetyl-CoA. Acetaldehyde + CoA + NAD+ <=> Acetyl-CoA + NADH + H+ (R00228, EC 1.2.1.10). Catalysed by acetaldehyde dehydrogenase: bphJ_1 (NCTC11293_01236), mhpF (NCTC11293_04252), bphJ_2 (NCTC11293_04414).
* Acetaldehyde <=> Acetate. Acetaldehyde + NAD+ + H2O <=> Acetate + NADH + H+ (R00710, EC 1.2.1.3). Catalysed by aldehyde dehydrogenase (NAD+): NCTC11293_00527, NCTC11293_04149, NCTC11293_06310.
* Acetaldehyde <=> Acetate. Acetaldehyde + NADP+ + H2O <=> Acetate + NADPH + H+ (R00711, EC 1.2.1.-). Catalysed by aldehyde dehydrogenase: thcA (NCTC11293_04341), acoD (NCTC11293_06167).
* Ethanol <=> Acetaldehyde. Ethanol + NAD+ <=> Acetaldehyde + NADH + H+ (R00754, EC 1.1.1.1). Catalysed by alcohol dehydrogenase: NCTC11293_05233; S-(hydroxymethyl)glutathione dehydrogenase / alcohol dehydrogenase: frmA (NCTC11293_02548), NCTC11293_03482, flhA (NCTC11293_04167); alcohol dehydrogenase, propanol-preferring: adh_1 (NCTC11293_03764), adh_2 (NCTC11293_04006), adhT_2 (NCTC11293_05815).
* (R)-S-Lactoylglutathione => (R)-Lactate. (R)-S-Lactoylglutathione + H2O <=> Glutathione + (R)-Lactate (R01736, EC 3.1.2.6). Catalysed by hydroxyacylglutathione hydrolase: NCTC11293_03787.

Modules complete in this genome:
* Phosphate acetyltransferase-acetate kinase pathway, acetyl-CoA => acetate (M00579)
* CAM (Crassulacean acid metabolism), dark (M00168)
* Pyruvate oxidation, pyruvate => acetyl-CoA (M00307)
